Biotin metabolism in Syntrophus gentianae DSM 8423
Subsystem of AGORA2 Syntrophus gentianae DSM 8423, a genome-scale metabolic model of Syntrophus gentianae DSM 8423, version 2.01. It holds 5 reactions and 6 genes.

1. 8-amino-7-oxononanoate synthase, EC 2.3.1.47
   L-alanine + H+ + Pimeloyl-CoA <=> 8-Amino-7-oxononanoate + CO2 + CoA  (cytosol)
   Genes: BMY10_RS00910

2. adenosylmethionine-8-amino-7-oxononanoate transaminase, EC 2.6.1.62
   8-Amino-7-oxononanoate + S-Adenosyl-L-methionine <=> S-Adenosyl-4-methylthio-2-oxobutanoate + 7,8-Diaminononanoate  (cytosol)
   Genes: BMY10_RS00940

3. dethiobiotin synthase, EC 6.3.3.3
   ATP + CO2 + 7,8-Diaminononanoate => ADP + Dethiobiotin + 3 H+ + phosphate  (cytosol)
   Genes: BMY10_RS00905

4. Biotin synthase, EC 2.8.1.6
   S-Adenosyl-L-methionine + Dethiobiotin + Sulfur => Biotin + 5-Deoxyadenosine + H+ + L-methionine  (cytosol)
   Genes: BMY10_RS09400

5. biotin-carboxyl-carrier-protein:carbon-dioxide ligase (ADP-forming)
   Holocarboxylase (biotin covalent bound to Lys residue of apoC) + ATP + Bicarbonate => ADP + Carboxybiotin-carboxyl-carrier protein + H+ + phosphate  (cytosol)
   Genes: BMY10_RS09395 and BMY10_RS08175 and unknown genes